L-methionine biosynthesis via salvage pathway in Dyella monticola

Class: Amino-acid biosynthesis. Proteins placed by automatic annotation (unreviewed entries).

Sub-pathway: S-methyl-5-thio-alpha-D-ribose 1-phosphate from S-methyl-5'-thioadenosine (phosphorylase route)
Step 1 of 1: S-methyl-5'-thioadenosine phosphorylase (EC 2.4.2.28). Genes: mtnP (DWU98_04235, A0A370X543)
  S-methyl-5'-thioadenosine + phosphate = 5-(methylsulfanyl)-alpha-D-ribose 1-phosphate + adenine [RHEA:11852]

Sub-pathway: L-methionine from S-methyl-5-thio-alpha-D-ribose 1-phosphate
Step 1 of 6: S-methyl-5-thioribose-1-phosphate isomerase (EC 5.3.1.23). Genes: mtnA (DWU98_13790, A0A370WWQ2)
  5-(methylsulfanyl)-alpha-D-ribose 1-phosphate = 5-(methylsulfanyl)-D-ribulose 1-phosphate [RHEA:19989]
  5-deoxy-alpha-D-ribose 1-phosphate = 5-deoxy-D-ribulose 1-phosphate [RHEA:61296]
Step 2 of 6: methylthioribulose 1-phosphate dehydratase (EC 4.2.1.109). Genes: mtnB (DWU98_05950, A0A370X650)
  5-(methylsulfanyl)-D-ribulose 1-phosphate = 5-methylsulfanyl-2,3-dioxopentyl phosphate + H2O [RHEA:15549]
Step 3 of 6: acireductone synthase (EC 3.1.3.77). Genes: mtnC (DWU98_05960, A0A370X6F0)
  5-methylsulfanyl-2,3-dioxopentyl phosphate + H2O = 1,2-dihydroxy-5-(methylsulfanyl)pent-1-en-3-one + phosphate [RHEA:21700]
Step 5 of 6: acireductone dioxygenase (Fe(2+)-requiring) (EC 1.13.11.54); acireductone dioxygenase (Ni(2+)-requiring) (EC 1.13.11.53). Genes: mtnD (DWU98_05955, A0A370X5Y9)
  1,2-dihydroxy-5-(methylsulfanyl)pent-1-en-3-one + O2 = 4-methylsulfanyl-2-oxobutanoate + formate + 2 H(+) [RHEA:24504]
  1,2-dihydroxy-5-(methylsulfanyl)pent-1-en-3-one + O2 = 3-(methylsulfanyl)propanoate + CO + formate + 2 H(+) [RHEA:14161]
